Pentose and glucuronate interconversions in Microlunatus soli DSM 21800
Subsystem of EMBL GEMs Microlunatus soli DSM 21800, a genome-scale metabolic model of Microlunatus soli DSM 21800. It holds 4 reactions and 2 genes.
The model file names no subsystems; reactions are grouped by the subsystem or pathway that their identifiers have in BiGG, VMH, KEGG or MetaCyc, so a group may be only a fragment of its pathway.

- 2 H2O + Alpha-L-Arabinan (3 subunits) => 3 L-Arabinose in the extracellular space. Alpha-N-arabinofuranosidase, encoded by WP_091528342.1.
- H+ [extracellular space] + Ribitol [extracellular space] => H+ [cytosol] + Ribitol [cytosol]. Ribitol transport in via proton symporter, encoded by WP_091523616.1.
- NAD+ + Ribitol <=> H+ + NADH + D-Ribulose in the cytosol. Ribitol dehydrogenase (EC 1.1.1.56), no gene assigned.
- ATP + D-Ribulose => ADP + H+ + D-Ribulose 5-phosphate in the cytosol. RBK Dr (EC 2.7.1.16, 2.7.1.47), no gene assigned.